# Streptomycin biosynthesis - Mycolicibacterium sp. HK-90
KEGG pathway myh00521
Organism: Mycolicibacterium sp. HK-90 (Prokaryotes > Bacteria > Actinomycetota > Mycolicibacterium)
Projected from a reference pathway through KEGG orthologs, so not all of it need apply to this organism.
Class: Metabolism > Biosynthesis of other secondary metabolites

Streptomycin is an aminocyclitol-aminoglycoside antibiotic produced by Streptomyces griseus. Streptomycin consists of aminocyclitol (streptidine), 6-deoxyhexose (streptose), and N-methyl-L-glucosamine moieties, which are formed by independent biosynthetic pathways. All of the moieties are derived from D-glucose. The streptidine moiety is synthesized via myo-inositol, which is then oxidized at C-1 and transaminated to give scyllo-inosamine. After phosphorylation, the compound is transamidinated by arginine. The same procedure is repeated at the C-3 position. The streptose moiety is made from D-glucose via a dTDP-glucose pathway. The exact biosynthetic route for the N-methyl-L-glucosamine moiety is unknown, though the biosynthetic gene cluster have been proposed.

dTDP-L-Rha biosynthesis, Glc-1P => dTDP-L-Rha (module M00793, complete in this genome)
Step 1: D-Glucose 1-phosphate => dTDP-glucose. dTTP + D-Glucose 1-phosphate <=> Diphosphate + dTDP-glucose (R02328, EC 2.7.7.24). Catalysed by glucose-1-phosphate thymidylyltransferase: rfbA (QU592_00135).
Step 2: dTDP-glucose => dTDP-4-oxo-6-deoxy-D-glucose. dTDP-glucose <=> dTDP-4-oxo-6-deoxy-D-glucose + H2O (R06513, EC 4.2.1.46). Catalysed by dTDP-glucose 4,6-dehydratase: rfbB (QU592_07035).
Step 3: dTDP-4-oxo-6-deoxy-D-glucose <=> dTDP-4-dehydro-beta-L-rhamnose (R06514, EC 5.1.3.13). Catalysed by dTDP-4-dehydrorhamnose 3,5-epimerase: rfbC (QU592_07030).
Step 4: dTDP-4-dehydro-beta-L-rhamnose => dTDP-L-rhamnose. dTDP-L-rhamnose + NADP+ <=> dTDP-4-dehydro-beta-L-rhamnose + NADPH + H+ (R02777, EC 1.1.1.133). Catalysed by dTDP-4-dehydrorhamnose reductase: rfbD (QU592_08955).

Further reactions
  D-Glucose 1-phosphate <=> D-Glucose 6-phosphate (R08639, EC 5.4.2.2). Catalysed by phosphoglucomutase: pgm (QU592_09995).
  D-Glucose 6-phosphate <=> 1D-myo-Inositol 3-phosphate (R07324, EC 5.5.1.4). Catalysed by myo-inositol-1-phosphate synthase: QU592_31020.
  1D-myo-Inositol 3-phosphate => myo-Inositol. 1D-myo-Inositol 3-phosphate + H2O <=> myo-Inositol + Orthophosphate (R01187, EC 3.1.3.25). Catalysed by myo-inositol-1(or 4)-monophosphatase: QU592_11160, QU592_13205, QU592_15180.
  myo-Inositol => 2,4,6/3,5-Pentahydroxycyclohexanone. myo-Inositol + NAD+ <=> 2,4,6/3,5-Pentahydroxycyclohexanone + NADH + H+ (R01183, EC 1.1.1.18). Catalysed by myo-inositol 2-dehydrogenase / D-chiro-inositol 1-dehydrogenase: QU592_20415, QU592_20505.
  D-Glucose => D-Glucose 6-phosphate. ATP + D-Glucose <=> ADP + D-Glucose 6-phosphate (R00299, EC 2.7.1.2). Catalysed by glucokinase: QU592_06325.

Modules complete in this genome
  dTDP-L-Rha biosynthesis, Glc-1P => dTDP-L-Rha (M00793)
